# Coenzyme metabolism > tetrahydrofolate metabolism

Organism: Helianthus annuus
Source: MapMan bin assignment (PLAZA 5.0)

Coenzyme metabolism > tetrahydrofolate metabolism > p-aminobenzoate biosynthesis (4):
- HanXRQChr03g0070591
- HanXRQChr04g0105871
- HanXRQChr08g0208591
- HanXRQChr13g0389501

Coenzyme metabolism > tetrahydrofolate metabolism > pterin biosynthesis (6):
HanXRQChr01g0015341, HanXRQChr01g0028311, HanXRQChr08g0214461, HanXRQChr13g0398651, HanXRQChr16g0528791, HanXRQChr16g0528801

Coenzyme metabolism > tetrahydrofolate metabolism > bifunctional dihydropterin diphosphokinase and dihydropteroate synthase (4):
HanXRQChr03g0092011, HanXRQChr04g0120931, HanXRQChr04g0120941, HanXRQChr12g0375111

Coenzyme metabolism > tetrahydrofolate metabolism > dihydrofolate synthetase (1):
- HanXRQChr14g0462841

Coenzyme metabolism > tetrahydrofolate metabolism > dihydrofolate reductase (3):
HanXRQChr03g0073361 HanXRQChr15g0486871 HanXRQChr13g0426581

Coenzyme metabolism > tetrahydrofolate metabolism > folyl-polyglutamate synthetase (3):
HanXRQChr08g0221221 HanXRQChr09g0247031 HanXRQChr10g0298631

Coenzyme metabolism > tetrahydrofolate metabolism > tetrahydrofolate (THF) interconversions (10):
HanXRQChr01g0000651, HanXRQChr02g0045351, HanXRQChr04g0115661, HanXRQChr04g0120771, HanXRQChr04g0121621, HanXRQChr06g0170341, HanXRQChr07g0196791, HanXRQChr10g0284491, HanXRQChr11g0344961, HanXRQChr15g0483701

Coenzyme metabolism > tetrahydrofolate metabolism > gamma-glutamyl hydrolase (GGH) (1):
- HanXRQChr15g0495171

Coenzyme metabolism > tetrahydrofolate metabolism > tetrahydrofolate deformylase (PURU) (1):
HanXRQChr08g0227781

Identifier: 7.5
Parent bin: Coenzyme metabolism
Child terms with annotated genes: Coenzyme metabolism > tetrahydrofolate metabolism > p-aminobenzoate biosynthesis (4); Coenzyme metabolism > tetrahydrofolate metabolism > pterin biosynthesis (6); Coenzyme metabolism > tetrahydrofolate metabolism > bifunctional dihydropterin diphosphokinase and dihydropteroate synthase (4); Coenzyme metabolism > tetrahydrofolate metabolism > dihydrofolate synthetase (1); Coenzyme metabolism > tetrahydrofolate metabolism > dihydrofolate reductase (3); Coenzyme metabolism > tetrahydrofolate metabolism > folyl-polyglutamate synthetase (3); Coenzyme metabolism > tetrahydrofolate metabolism > tetrahydrofolate (THF) interconversions (10); Coenzyme metabolism > tetrahydrofolate metabolism > gamma-glutamyl hydrolase (GGH) (1); Coenzyme metabolism > tetrahydrofolate metabolism > tetrahydrofolate deformylase (PURU) (1)
